Glycolysis in Georgenia ruanii

Class: Carbohydrate degradation. Proteins placed by automatic annotation (unreviewed entries).

Sub-pathway: D-glyceraldehyde 3-phosphate and glycerone phosphate from D-glucose
Step 2 of 4: glucose-6-phosphate isomerase (EC 5.3.1.9). Genes: pgi (GB882_10975, A0A7J9UZ77), pgi (GB882_15485, A0A7J9UZK3)
  alpha-D-glucose 6-phosphate = beta-D-fructose 6-phosphate [RHEA:11816]
Step 3 of 4: diphosphate--fructose-6-phosphate 1-phosphotransferase (EC 2.7.1.90). Genes: pfp (GB882_07850, A0A7J9UVD9)
  beta-D-fructose 6-phosphate + diphosphate = beta-D-fructose 1,6-bisphosphate + phosphate + H(+) [RHEA:13613]
Step 4 of 4: fructose-bisphosphate aldolase (EC 4.1.2.13). Genes: fbaA (GB882_10105, A0A7J9UYQ2)
  beta-D-fructose 1,6-bisphosphate = D-glyceraldehyde 3-phosphate + dihydroxyacetone phosphate [RHEA:14729]

Sub-pathway: D-glyceraldehyde 3-phosphate from glycerone phosphate
Step 1 of 1: triose-phosphate isomerase (EC 5.3.1.1). Genes: tpiA (GB882_15510, A0A7J9V075)
  D-glyceraldehyde 3-phosphate = dihydroxyacetone phosphate [RHEA:18585]

Sub-pathway: pyruvate from D-glyceraldehyde 3-phosphate
Step 2 of 5: phosphoglycerate kinase (EC 2.7.2.3). Genes: pgk (GB882_15515, A0A7J9V0E9)
  (2R)-3-phosphoglycerate + ATP = (2R)-3-phospho-glyceroyl phosphate + ADP [RHEA:14801]
Step 3 of 5: phosphoglycerate mutase (2,3-diphosphoglycerate-dependent) (EC 5.4.2.11); phosphoglycerate mutase (2,3-diphosphoglycerate-independent) (EC 5.4.2.12). Genes: gpmA (GB882_13410, A0A7J9UYF9)
  (2R)-2-phosphoglycerate = (2R)-3-phosphoglycerate [RHEA:15901]
Step 4 of 5: phosphopyruvate hydratase (EC 4.2.1.11). Genes: eno (GB882_05405, A0A7J9UU02)
  (2R)-2-phosphoglycerate = phosphoenolpyruvate + H2O [RHEA:10164]
Step 5 of 5: pyruvate kinase (EC 2.7.1.40). Genes: pyk (GB882_15735, A0A7J9UZQ0)
  pyruvate + ATP = phosphoenolpyruvate + ADP + H(+) [RHEA:18157]

Not placed at a step:
Other members. Genes: GB882_16830 (A0A7J9V0C7)
